Gibberellin biosynthesis I (non C-3, non C-13 hydroxylation)

Organism: Triticum spelta subsp. spelta
Source: Plant Reactome R-TSP-1119625; GO: gibberellin biosynthetic process (GO:0009686)

Inferred computationally, by protein orthology, from the curated rice pathway; names of forms and residue numbers follow that pathway's proteins.

Part of: Hormone signaling, transport, and metabolism

Steps in order:

Reaction 1: GA12+O2+alpha-ketoglutarate->GA15+CO2+succinate
Inputs: GA12 + O2 + 2OG
Outputs: GA15 + CO2 + SUCCA
Location: cytosol
Where:
  GA12 = gibberellin A12
  2OG = 2-oxoglutarate(2-)
  GA15 = gibberellin A15 (diacid form)
  SUCCA = succinate(2-)
Followed by: step 2

Reaction 2: GA15+alpha-ketoglutarate+O2->GA24+succinate+CO2+H2O
Inputs: GA15 + 2OG + O2
Outputs: GA24 + SUCCA + CO2 + H2O
Location: cytosol
Catalyst: Homologues of oxidoreductase (LOC_OS01G09300.1), 2-oxoglutarate-dependent dioxygenase activity (EC 1.14.11)
Where:
  GA24 = gibberellin A24
  Homologues of oxidoreductase (LOC_OS01G09300.1) = any of TraesTSP3A01G118200, TraesTSP3D01G127200, TraesTSP3B01G151000
Followed by: step 4, step 3

Reaction 3: GA24+O2+alpha-ketoglutarate->GA9+CO2+succinate
Inputs: GA24 + O2 + 2OG
Outputs: GA9 + CO2 + SUCCA
Location: cytosol
Where:
  GA9 = gibberellin A9

Reaction 4: GA24+O2+alpha-ketoglutarate->GA25+CO2+succinate
Inputs: GA24 + O2 + 2OG
Outputs: GA25 + CO2 + SUCCA
Location: cytosol
Where:
  GA25 = gibberellin A25

Genes (3): TraesTSP3A01G118200, TraesTSP3B01G151000, TraesTSP3D01G127200